Organism: Rattus norvegicus (translated from human by orthology)

Regulation collected from pathway and interaction resources:
Myc (Myc proto-oncogene protein) induces transcription of [this gene product] [DoRothEA-A, HTRI, HTRIdb, RegNetwork, TRED, DoRothEA confidence A; PMID 12747840]
Binding partners, no direction known: A6IY27 [HINT, IntAct, Lit-BM-17; PMID 33961781, 22365833, 26186194]; Isy1 [DIP, HINT, IntAct; PMID 25599396, 33961781, 37165190]; Ppie [DIP, HINT, IntAct; PMID 25599396, 28076346, 33961781, 35705093]; Xab2 [DIP, HINT, IntAct; PMID 25599396, 28076346, 28502770, 29301961, 29360106, 29361316, 30705154, 30728453, 33007253, 33243851, 35705093, 36867703, 37165190]; Znf830 [DIP, HINT, IntAct, Lit-BM-17; PMID 25599396, 22365833]

Target: Aqr
Identifier: A6HP79